Organism: Bombus vosnesenskii. Proteins placed by automatic annotation (unreviewed entries).

Sub-pathway: myo-inositol from D-glucose 6-phosphate
Step 1 of 2: inositol-3-phosphate synthase (EC 5.5.1.4). Genes: LOC117237148 (A0A6J3KUQ3)
  D-glucose 6-phosphate = 1D-myo-inositol 3-phosphate [RHEA:10716]
Step 2 of 2: inositol-phosphate phosphatase (EC 3.1.3.25). Genes: LOC117230836 (A0A6J3JUW5), LOC117230848 (A0A6J3JWE4), LOC117239765 (A0A6J3L842), LOC117242151 (A0A6J3LGI0)
  a myo-inositol phosphate + H2O = myo-inositol + phosphate [RHEA:24056]

Pathway: myo-inositol biosynthesis (polyol metabolism) in Bombus vosnesenskii.
